MapMan bin: RNA processing > pre-mRNA splicing > spliceosome-associated non-snRNP factor activities > splicing factor (SLU7)
Species: Davidia involucrata
Database: MapMan bin assignment (PLAZA 5.0)
Identifier: 16.2.6.9
Parent bin: RNA processing > pre-mRNA splicing > spliceosome-associated non-snRNP factor activities

Genes assigned to this bin (3):
- Dinv22408
- Dinv34624
- Dinv34625
